Organism: Zea mays ver5

Inferred computationally, by protein orthology, from the curated rice pathway; names of forms and residue numbers follow that pathway's proteins.

Steps, following the curated links (steps without a link are placed after those that make their inputs):

1. Conversion of InsP3 into InsP4
Reaction: I(3,4,6)P3 + ATP => I(3,4,5,6)P4 + ADP
Takes place in: cytosol
Catalysed by: ITPK, inositol-1,3,4-trisphosphate 5-kinase activity (EC 2.7.1.159)
Where:
  I(3,4,6)P3 = 1D-myo-inositol 3,4,6-trisphosphate
  I(3,4,5,6)P4 = 1D-myo-inositol 3,4,5,6-tetrakisphosphate(8-)
  ITPK = any of Zm00001eb025670, Zm00001eb399350, Zm00001eb055860, Zm00001eb240900, Zm00001eb024800, Zm00001eb318540
Leads to: step 2

2. Conversion of InsP4 into InsP5
Reaction: I(3,4,5,6)P4 + ATP => I(1,3,4,5,6)P5 + ADP
Takes place in: cytosol
Catalysed by: ITPK, inositol-3,4,5,6-tetrakisphosphate 1-kinase activity (EC 2.7.1.134)
Where:
  I(1,3,4,5,6)P5 = myo-inositol 1,3,4,5,6-pentakisphosphate(10-)
Leads to: step 3

3. Conversion of InsP5 to phytate
Reaction: I(1,3,4,5,6)P5 + ATP => IP6 + ADP
Takes place in: cytosol
Catalysed by: Zm00001eb242280, inositol-1,2,3,4,6-pentakisphosphate 5-kinase activity (EC 2.7.1.140)
Where:
  IP6 = myo-inositol hexakisphosphate(12-)

4. Conversion of Glu-6P into Inositol-3P
Reaction: Glc6P => I3P
Takes place in: cytosol
Catalysed by: Homologues of MIPS1, inositol-3-phosphate synthase activity (EC 5.5.1.4)
Where:
  Glc6P = D-glucopyranose 6-phosphate
  I3P = 1D-myo-inositol 3-phosphate
  Homologues of MIPS1 = any of Zm00001eb008360, Zm00001eb401220, Zm00001eb378070
Leads to: step 5

5. Conversion of Inositol-3P into InsP2
Reaction: I3P + ATP => I(3,4)P2 + ADP
Takes place in: cytosol
Catalysed by: Homologues of 2-PGK, obsolete 2-phosphoglycerate kinase activity (EC 2.7.2)
Where:
  I(3,4)P2 = 1D-myo-inositol 3,4-bisphosphate
  Homologues of 2-PGK = any of Zm00001eb191270, Zm00001eb259060

6. Conversion of Inositol-3P into Myo-Inositol
Reaction: I3P + H2O => Ins + Pi
Takes place in: cytosol
Catalysed by: Zm00001eb049310, inositol monophosphate 1-phosphatase activity (EC 3.1.3.25)
Where:
  Ins = myo-inositol

Members (13): Zm00001eb008360, Zm00001eb024800, Zm00001eb025670, Zm00001eb049310, Zm00001eb055860, Zm00001eb191270, Zm00001eb240900, Zm00001eb242280, Zm00001eb259060, Zm00001eb318540, Zm00001eb378070, Zm00001eb399350, Zm00001eb401220

Pathway: Phytic acid biosynthesis (lipid-independent)
Plant Reactome R-ZMY-1119434; GO: obsolete myo-inositol hexakisphosphate biosynthetic process, lipid-independent (GO:0033548)

Parent pathway: Phytic acid biosynthesis